L-valine biosynthesis in Candidatus Uabimicrobium amorphum

Class: Amino-acid biosynthesis. Proteins placed by automatic annotation (unreviewed entries).

Sub-pathway: L-valine from pyruvate
Step 4 of 4: branched-chain-amino-acid transaminase (EC 2.6.1.42). Genes: UABAM_03805 (A0A5S9IP13)
  L-valine + 2-oxoglutarate = 3-methyl-2-oxobutanoate + L-glutamate [RHEA:24813]
  L-isoleucine + 2-oxoglutarate = (S)-3-methyl-2-oxopentanoate + L-glutamate [RHEA:24801]
  L-leucine + 2-oxoglutarate = 4-methyl-2-oxopentanoate + L-glutamate [RHEA:18321]
